Histidine metabolism in Campylobacter helveticus ATCC 51209
Subsystem of EMBL GEMs Campylobacter helveticus ATCC 51209, a genome-scale metabolic model of Campylobacter helveticus ATCC 51209. It holds 9 reactions and 8 genes.
The model file names no subsystems; reactions are grouped by the subsystem or pathway that their identifiers have in BiGG, VMH, KEGG or MetaCyc, so a group may be only a fragment of its pathway.

1. Histidinol-phosphatase (HISTP), EC 3.1.3.15
   H2O + L-Histidinol phosphate -> L-Histidinol + Phosphate  (cytosol)
   Genes: hisB

2. Histidinol dehydrogenase (HISTD), EC 1.1.1.23
   H2O + L-Histidinol + 2 Nicotinamide adenine dinucleotide -> 3 H+ + L-Histidine + 2 Nicotinamide adenine dinucleotide - reduced  (cytosol)
   Genes: hisD

3. Phosphoribosylpyrophosphate synthetase (PRPPS), EC 2.7.6.1
   ATP + Alpha-D-Ribose 5-phosphate <-> AMP + H+ + 5-Phospho-alpha-D-ribose 1-diphosphate  (cytosol)
   Genes: CHELV3228_RS07240

4. ATP phosphoribosyltransferase (ATPPRT), EC 2.4.2.17
   ATP + 5-Phospho-alpha-D-ribose 1-diphosphate -> Diphosphate + 1-(5-Phosphoribosyl)-ATP  (cytosol)
   Genes: hisG

5. Phosphoribosyl-ATP pyrophosphatase (PRATPP), EC 3.6.1.31
   H2O + 1-(5-Phosphoribosyl)-ATP -> H+ + Diphosphate + 1-(5-Phosphoribosyl)-AMP  (cytosol)
   Genes: hisIE

6. Phosphoribosyl-AMP cyclohydrolase (PRAMPC), EC 3.5.4.19
   H2O + 1-(5-Phosphoribosyl)-AMP -> 1-(5-Phosphoribosyl)-5-[(5-phosphoribosylamino)methylideneamino]imidazole-4-carboxamide  (cytosol)
   Genes: hisIE

7. 1-(5-phosphoribosyl)-5-[(5-phosphoribosylamino)methylideneamino)imidazole-4-carboxamide isomerase (PRMICI), EC 5.3.1.16
   1-(5-Phosphoribosyl)-5-[(5-phosphoribosylamino)methylideneamino]imidazole-4-carboxamide <-> 5-[(5-phospho-1-deoxyribulos-1-ylamino)methylideneamino]-1-(5-phosphoribosyl)imidazole-4-carboxamide  (cytosol)
   Genes: hisA

8. Imidazole-glycerol-3-phosphate synthase (IG3PS), EC 4.1.3.-
   L-Glutamine + 5-[(5-phospho-1-deoxyribulos-1-ylamino)methylideneamino]-1-(5-phosphoribosyl)imidazole-4-carboxamide -> 5-Amino-1-(5-Phospho-D-ribosyl)imidazole-4-carboxamide + D-erythro-1-(Imidazol-4-yl)glycerol 3-phosphate + L-Glutamate + H+  (cytosol)
   Genes: hisH and hisF

9. Imidazoleglycerol-phosphate dehydratase (IGPDH), EC 4.2.1.19
   D-erythro-1-(Imidazol-4-yl)glycerol 3-phosphate -> H2O + 3-(Imidazol-4-yl)-2-oxopropyl phosphate  (cytosol)
   Genes: hisB